Organism: Capsicum annuum
Source: MapMan bin assignment (PLAZA 5.0)

Genes assigned to this bin (2):
- CAN.G1671.12
- CAN.G1671.13

MapMan bin: RNA biosynthesis > RNA polymerase II-dependent transcription > transcription co-activation > SAGA complex > SPT recruitment module > assembly platform component TRA1
Identifier: 15.3.4.3.3.1
Parent bin: RNA biosynthesis > RNA polymerase II-dependent transcription > transcription co-activation > SAGA complex > SPT recruitment module
